# Carbohydrate metabolism > starch metabolism > biosynthesis > starch synthase activities > starch synthase (SSI)

Organism: Glycine max
Source: MapMan bin assignment (MapMan store resource 533)

Genes assigned to this bin (2):
- LOC100807354 (soluble starch synthase 1, chloroplastic/amyloplastic)
- LOC100814548 (soluble starch synthase 1, chloroplastic/amyloplastic)

Identifier: 3.2.2.4.1
Parent bin: Carbohydrate metabolism > starch metabolism > biosynthesis > starch synthase activities
